Organism: Sporosarcina globispora. Proteins placed by automatic annotation (unreviewed entries).

Sub-pathway: propanoate from L-threonine
Step 1 of 4: threonine ammonia-lyase (EC 4.3.1.19). Genes: AF332_26355 (A0A0M0GKJ1)
  L-threonine = 2-oxobutanoate + NH4(+) [RHEA:22108]

Pathway: L-threonine degradation via propanoate pathway (amino-acid degradation) in Sporosarcina globispora.
